Organism: Sequoiadendron giganteum
Source: MapMan bin assignment (PLAZA 5.0)

Genes assigned to this bin (6):
SEGI_02116, SEGI_24554, SEGI_08535, SEGI_16144, SEGI_25837, SEGI_09957

MapMan bin: Protein modification > phosphorylation > protein serine/threonine phosphatase superfamily > PPM/PP2C Mn/Mg-dependent phosphatase families > clade D phosphatase
Identifier: 18.4.25.2.4
Parent bin: Protein modification > phosphorylation > protein serine/threonine phosphatase superfamily > PPM/PP2C Mn/Mg-dependent phosphatase families
